# Drug metabolism - other enzymes - Capra hircus (goat)
KEGG pathway chx00983
Organism: Capra hircus (goat) (Eukaryotes > Animals > Mammals > Artiodactyla)
Genes are placed on KEGG's reference pathway by orthology. The organism may not use every step.
Class: Metabolism > Xenobiotics biodegradation and metabolism

## Reactions
* Capecitabine (JAN/USP/INN) => 5'-Deoxy-5-fluorocytidine. Capecitabine + H2O <=> 5'-Deoxy-5-fluorocytidine + 1-Pentanol + CO2 (R08220, EC 3.1.1.1). Catalysed by carboxylesterase 1: 102188887, 102188073; carboxylesterase 2: CES2 (102175705).
* 5'-Deoxy-5-fluorocytidine => Doxifluridine (JP19/INN). 5'-Deoxy-5-fluorocytidine + H2O <=> 5'-Deoxy-5-fluorouridine + Ammonia (R08221, EC 3.5.4.5). Catalysed by cytidine deaminase: CDA (102191092).
* Fluorouracil (JP19/USP/INN) => 5,6-Dihydro-5-fluorouracil. 5-FU + NADPH + H+ <=> 5,6-Dihydro-5-fluorouracil + NADP+ (R08226, EC 1.3.1.2). Catalysed by dihydropyrimidine dehydrogenase (NADP+): DPYD (102181553).
* 5,6-Dihydro-5-fluorouracil => alpha-Fluoro-beta-ureidopropionic acid. 5,6-Dihydro-5-fluorouracil + H2O <=> alpha-Fluoro-beta-ureidopropionic acid (R08227, EC 3.5.2.2). Catalysed by dihydropyrimidinase: DPYS (102187332).
* alpha-Fluoro-beta-ureidopropionic acid => alpha-Fluoro-beta-alanine. alpha-Fluoro-beta-ureidopropionic acid + H2O <=> alpha-Fluoro-beta-alanine + CO2 + Ammonia (R08228, EC 3.5.1.6). Catalysed by beta-ureidopropionase: UPB1 (102183534).
* Fluorouracil (JP19/USP/INN) <=> 5-Fluorouridine. 5-FU + alpha-D-Ribose 1-phosphate <=> 5-Fluorouridine + Orthophosphate (R08229, EC 2.4.2.3). Catalysed by uridine phosphorylase: UPP2 (100861371), UPP1 (102174717).
* 5-Fluorouridine => 5-Fluorouridine monophosphate. 5-Fluorouridine + ATP <=> 5-Fluorouridine monophosphate + ADP (R08232, EC 2.7.1.48). Catalysed by uridine kinase: UCK2 (102191568), UCKL1 (102168465), UCK1 (102175413).
* 5-Fluorouridine monophosphate => 5-Fluorouridine diphosphate. ATP + 5-Fluorouridine monophosphate <=> ADP + 5-Fluorouridine diphosphate (R11891, EC 2.7.4.14). Catalysed by UMP-CMP kinase: CMPK1 (102191483).
* 5-Fluorouridine diphosphate => 5-Fluorodeoxyuridine diphosphate. 5-Fluorodeoxyuridine diphosphate + Thioredoxin disulfide + H2O <=> 5-Fluorouridine diphosphate + Thioredoxin (R11893, EC 1.17.4.1). Catalysed by ribonucleoside-diphosphate reductase subunit M1: RRM1 (102189416); ribonucleoside-diphosphate reductase subunit M2: RRM2B (102173102), RRM2 (102185371).
* 5-Fluorodeoxyuridine diphosphate => 5-Fluorodeoxyuridine triphosphate. ATP + 5-Fluorodeoxyuridine diphosphate <=> ADP + 5-Fluorodeoxyuridine triphosphate (R11895, EC 2.7.4.6). Catalysed by nucleoside-diphosphate kinase: NME7 (102191543), NME6 (102168496), 102175795, NME1 (102176263), NME3 (102190038), NME4 (102171208).
* 5-Fluorodeoxyuridine triphosphate => 5-Fluorodeoxyuridine monophosphate. 5-Fluorodeoxyuridine triphosphate + H2O <=> 5-Fluorodeoxyuridine monophosphate + Diphosphate (R11896, EC 3.6.1.23). Catalysed by dUTP diphosphatase: DUT (102180676).
* 5-Fluorodeoxyuridine monophosphate => 5-Fluorodeoxyuridine diphosphate. ATP + 5-Fluorodeoxyuridine monophosphate <=> ADP + 5-Fluorodeoxyuridine diphosphate (R11892, EC 2.7.4.14). Catalysed by UMP-CMP kinase: CMPK1.
* 5-Fluorouridine diphosphate => 5-Fluorouridine triphosphate. ATP + 5-Fluorouridine diphosphate <=> ADP + 5-Fluorouridine triphosphate (R11894, EC 2.7.4.6). Catalysed by nucleoside-diphosphate kinase: NME7, NME6, 102175795, NME1, NME3, NME4.
* Floxuridine (USP/INN) => 5-Fluorodeoxyuridine monophosphate. 5-Fluorodeoxyuridine + ATP <=> 5-Fluorodeoxyuridine monophosphate + ADP (R08233, EC 2.7.1.21). Catalysed by thymidine kinase: TK1 (102188253), TK2 (102174503).
* Fluorouracil (JP19/USP/INN) => 5-Fluorouridine monophosphate. 5-FU + 5-Phospho-alpha-D-ribose 1-diphosphate <=> 5-Fluorouridine monophosphate + Diphosphate (R08231, EC 2.4.2.10). Catalysed by uridine monophosphate synthetase: UMPS (102168204).
* Mercaptopurine (INN) => 6-Thiourate. 6-Mercaptopurine + 2 H2O + 2 Oxygen <=> 6-Thiourate + 2 Hydrogen peroxide (R08235, EC 1.17.3.2). Catalysed by xanthine dehydrogenase/oxidase: XDH (100861280).
* Mercaptopurine (INN) => 6-Methylmercaptopurine. 6-Mercaptopurine + S-Adenosyl-L-methionine <=> 6-Methylmercaptopurine + S-Adenosyl-L-homocysteine (R08236, EC 2.1.1.67). Catalysed by thiopurine S-methyltransferase: TPMT (100860988).
* 6-Methylmercaptopurine => 6-Methylthiopurine 5'-monophosphate ribonucleotide. 6-Methylmercaptopurine + 5-Phospho-alpha-D-ribose 1-diphosphate <=> 6-Methylthiopurine 5'-monophosphate ribonucleotide + Diphosphate (R08238, EC 2.4.2.8). Catalysed by hypoxanthine phosphoribosyltransferase: HPRT1 (102183404).
* Mercaptopurine (INN) => 6-Thioinosine-5'-monophosphate. 6-Mercaptopurine + 5-Phospho-alpha-D-ribose 1-diphosphate <=> 6-Thioinosine-5'-monophosphate + Diphosphate (R08237, EC 2.4.2.8). Catalysed by hypoxanthine phosphoribosyltransferase: HPRT1.
* 6-Thioinosine-5'-monophosphate => 6-Methylthiopurine 5'-monophosphate ribonucleotide. 6-Thioinosine-5'-monophosphate + S-Adenosyl-L-methionine <=> 6-Methylthiopurine 5'-monophosphate ribonucleotide + S-Adenosyl-L-homocysteine (R08239, EC 2.1.1.67). Catalysed by thiopurine S-methyltransferase: TPMT.
* 6-Thioinosine-5'-monophosphate => 6-Thioxanthine 5'-monophosphate. 6-Thioinosine-5'-monophosphate + NAD+ + H2O <=> 6-Thioxanthine 5'-monophosphate + NADH + H+ (R08240, EC 1.1.1.205). Catalysed by IMP dehydrogenase: IMPDH2 (102184671), IMPDH1 (102170200).
* 6-Thioxanthine 5'-monophosphate => 6-Thioguanosine monophosphate. 6-Thioxanthine 5'-monophosphate + ATP + L-Glutamine + H2O <=> 6-Thioguanosine monophosphate + AMP + Diphosphate + L-Glutamate (R08244, EC 6.3.5.2). Catalysed by GMP synthase (glutamine-hydrolysing): GMPS (102178400).
* 6-Thioguanosine monophosphate => 6-Methylthioguanosine monophosphate. 6-Thioguanosine monophosphate + S-Adenosyl-L-methionine <=> 6-Methylthioguanosine monophosphate + S-Adenosyl-L-homocysteine (R08246, EC 2.1.1.67). Catalysed by thiopurine S-methyltransferase: TPMT.
* 6-Mercaptopurine ribonucleoside triphosphate => 6-Thioinosine-5'-monophosphate. 6-Mercaptopurine ribonucleoside triphosphate + H2O <=> 6-Thioinosine-5'-monophosphate + Diphosphate (R08243, EC 3.6.1.66). Catalysed by XTP/dITP diphosphohydrolase: ITPA (102182146).
* Tioguanine (INN) => 6-Thioguanosine monophosphate. Thioguanine + 5-Phospho-alpha-D-ribose 1-diphosphate <=> 6-Thioguanosine monophosphate + Diphosphate (R08245, EC 2.4.2.8). Catalysed by hypoxanthine phosphoribosyltransferase: HPRT1.
* Isoniazid (JP19/USP/INN) => N-Acetylisoniazid. Acetyl-CoA + Isoniazid <=> CoA + N-Acetylisoniazid (R08248, EC 2.3.1.5). Catalysed by arylamine N-acetyltransferase: 102169935.
* N-Acetylisoniazid => Isonicotinic acid + Acetylhydrazine. N-Acetylisoniazid + H2O <=> Acetylhydrazine + Isonicotinic acid (R08249, EC 3.1.1.1). Catalysed by carboxylesterase 1: 102188887, 102188073.
* Acetylhydrazine => N,N'-Diacetylhydrazine. Acetyl-CoA + Acetylhydrazine <=> CoA + N,N'-Diacetylhydrazine (R08250, EC 2.3.1.5). Catalysed by arylamine N-acetyltransferase: 102169935.
* Hydrazine => Acetylhydrazine. Acetyl-CoA + Hydrazine <=> CoA + Acetylhydrazine (R11902, EC 2.3.1.5). Catalysed by arylamine N-acetyltransferase: 102169935.
* Acetylhydrazine => Hepatotoxins. Acetylhydrazine + NADPH + H+ + Oxygen <=> Hepatotoxins + NADP+ + H2O (R11904, EC 1.14.14.-). Catalysed by cytochrome P450 family 2 subfamily E1: CYP2E1 (102182294).
* Hepatotoxins => R-S-Glutathione. Hepatotoxins + Glutathione <=> R-S-Glutathione (R11905, EC 2.5.1.18). Catalysed by glutathione S-transferase: MGST3 (100860758), 102174170, GSTM3 (102188913), 100861222, 102189813, 102190481, 102185621, 108637838, 102178383, MGST2 (102185021), GSTO2 (102190488), 102174444, 102173702, 102175171, 102174708, 102190016, 102189370, 106503993, 108633298, MGST1 (108636034), 102179973; glutathione S-transferase P: 100861197, 102184041.
* Isoniazid (JP19/USP/INN) => Hydrazine + Isonicotinic acid. Isoniazid + H2O <=> Isonicotinic acid + Hydrazine (R08251, EC 3.1.1.1). Catalysed by carboxylesterase 1: 102188887, 102188073.
* Irinotecan (INN) => SN-38. Irinotecan + H2O <=> SN-38 + 1,4'-Bipiperidine-1'-carboxylic acid (R08255, EC 3.1.1.1). Catalysed by carboxylesterase 1: 102188887, 102188073; carboxylesterase 2: CES2.
* SN-38 => SN38 glucuronide. SN-38 + UDP-glucuronate <=> SN38 glucuronide + UDP (R08259, EC 2.4.1.17). Catalysed by glucuronosyltransferase: 108635036, 108635048, 106501841, 108635495, 108635540, 102186850, 102175204, 108633246, 102171967, 102172432, 102173083, 102173552, 106503958, 102168532, 102175670, 102183140, 108633190, 102168522, 102190288, 102173709.
* SN38 glucuronide => SN-38. SN38 glucuronide + H2O <=> SN-38 + D-Glucuronate (R08260, EC 3.2.1.31). Catalysed by beta-glucuronidase: GUSB (102185703), 102174355.
* NPC => SN-38. NPC + H2O <=> SN-38 + 4-Amino-1-piperidinecarboxylic acid (R08258, EC 3.1.1.1). Catalysed by carboxylesterase 1: 102188887, 102188073; carboxylesterase 2: CES2.
* Isoniazid (JP19/USP/INN) => Isonicotinoyl radical. Isoniazid + Hydrogen peroxide <=> Isonicotinoyl radical + Diimine + 2 H2O (R11906, EC 1.11.2.2). Catalysed by myeloperoxidase: MPO (102185772).

## Compounds on the reference map, across all species
NAD+; NADP+; R-S-Glutathione; 6-Mercaptopurine; 5-Fluorodeoxyuridine monophosphate; 6-Thioinosine-5'-monophosphate; Hydrazine; Fluoroacetate; Azathioprine; Isoniazid; Isonicotinic acid; Acetylhydrazine; N-Acetylisoniazid; Thioguanine; 5-FU; SN-38; SN38 glucuronide; 5-Fluorodeoxyuridine; Capecitabine; Tegafur; 5'-Deoxy-5-fluorouridine; Carmofur; APC; NPC; 6-Thiourate; 6-Methylmercaptopurine; 6-Methylthiopurine 5'-monophosphate ribonucleotide; 6-Mercaptopurine ribonucleoside 5'-diphosphate; 6-Mercaptopurine ribonucleoside triphosphate; 6-Thioxanthine 5'-monophosphate; 6-Thioguanosine monophosphate; 6-Methylthioguanosine monophosphate; 1-Methyl-4-nitroimidazole; N,N'-Diacetylhydrazine; Isonicotinylglycine; Isoniazid pyruvate; Isoniazid alpha-ketoglutaric acid; 5,6-Dihydro-5-fluorouracil; alpha-Fluoro-beta-ureidopropionic acid; alpha-Fluoro-beta-alanine; 5-Fluorouridine; 5-Fluorouridine monophosphate; 5'-Deoxy-5-fluorocytidine; Irinotecan; 5-Fluorouridine diphosphate; 5-Fluorouridine triphosphate; 5-Fluorodeoxyuridine diphosphate; 5-Fluorodeoxyuridine triphosphate; Isonicotinoyl radical; Hepatotoxins; Isonicotinoyl-NAD adduct; Isonicotinoyl-NADP adduct

## References
* Kato R and Kamatari T (eds). [Drug Metabolism] (In Japanese) Tokyo Kagaku Dojin (2000)
* Al Hadithy AF et al. Thiopurines in inflammatory bowel disease: pharmacogenetics, therapeutic drug monitoring and clinical recommendations. Dig Liver Dis 37:282-97 (2005) doi:10.1016/j.dld.2004.09.029
* Gearry RB and Barclay ML. Azathioprine and 6-mercaptopurine pharmacogenetics and metabolite monitoring in inflammatory bowel disease. J Gastroenterol Hepatol 20:1149-57 (2005) doi:10.1111/j.1440-1746.2005.03832.x
* Gilissen LP et al. Pancytopenia due to high 6-methylmercaptopurine levels in a 6-mercaptopurine treated patient with Crohn's disease. Dig Liver Dis 39:182-6 (2007) doi:10.1016/j.dld.2006.05.026
* Fischel JL et al. Lack of contribution of dihydrofluorouracil and alpha-fluoro-beta-alanine to the cytotoxicity of 5'-deoxy-5-fluorouridine on human keratinocytes. Anticancer Drugs 15:969-74 (2004) doi:10.1097/00001813-200411000-00006
* Shimma N et al. The design and synthesis of a new tumor-selective fluoropyrimidine carbamate, capecitabine. Bioorg Med Chem 8:1697-706 (2000) doi:10.1016/S0968-0896(00)00087-0
* Chung YL et al. Noninvasive measurements of capecitabine metabolism in bladder tumors overexpressing thymidine phosphorylase by fluorine-19 magnetic resonance spectroscopy. Clin Cancer Res 10:3863-70 (2004) doi:10.1158/1078-0432.CCR-03-0237
* Mathijssen RH et al. Clinical pharmacokinetics and metabolism of irinotecan (CPT-11). Clin Cancer Res 7:2182-94 (2001)
* Kita T et al. N-Acetyltransferase2 genotype correlated with isoniazid acetylation in Japanese tuberculous patients. Biol Pharm Bull 24:544-9 (2001) doi:10.1248/bpb.24.544
* Miura K et al. 5-fu metabolism in cancer and orally-administrable 5-fu drugs. Cancers (Basel) 2:1717-30 (2010) doi:10.3390/cancers2031717
* Wang P et al. Isoniazid metabolism and hepatotoxicity. Acta Pharm Sin B 6:384-392 (2016) doi:10.1016/j.apsb.2016.07.014
* Klein DJ et al. PharmGKB summary: isoniazid pathway, pharmacokinetics. Pharmacogenet Genomics 26:436-44 (2016) doi:10.1097/FPC.0000000000000232
* Yamada S et al. Genetic variation in carboxylesterase genes and susceptibility to isoniazid-induced hepatotoxicity. Pharmacogenomics J 10:524-36 (2010) doi:10.1038/tpj.2010.5
* Vlasits J et al. Mechanisms of catalase activity of heme peroxidases. Arch Biochem Biophys 500:74-81 (2010) doi:10.1016/j.abb.2010.04.018
* Khan SR et al. Metabolism of isoniazid by neutrophil myeloperoxidase leads to isoniazid-NAD(+) adduct formation: A comparison of the reactivity of isoniazid with its known human metabolites. Biochem Pharmacol 106:46-55 (2016) doi:10.1016/j.bcp.2016.02.003
* Forbes LV et al. Isoniazid as a substrate and inhibitor of myeloperoxidase: identification of amine adducts and the influence of superoxide dismutase on their formation. Biochem Pharmacol 84:949-60 (2012) doi:10.1016/j.bcp.2012.07.020
* Nguyen M et al. Mn(III) pyrophosphate as an efficient tool for studying the mode of action of isoniazid on the InhA protein of Mycobacterium tuberculosis. Antimicrob Agents Chemother 46:2137-44 (2002) doi:10.1128/AAC.46.7.2137-2144.2002
* Rozwarski DA et al. Modification of the NADH of the isoniazid target (InhA) from Mycobacterium tuberculosis. Science 279:98-102 (1998) PMID:9417034
* Argyrou A et al. New insight into the mechanism of action of and resistance to isoniazid: interaction of Mycobacterium tuberculosis enoyl-ACP reductase with INH-NADP. J Am Chem Soc 129:9582-3 (2007) doi:10.1021/ja073160k
